# Ullrich congenital muscular dystrophy 2

Organism: Mus musculus
Source: Rat Genome Database disease ontology annotations
Evidence codes: ISO sequence orthology

An Ullrich congenital muscular dystrophy characterized by joint hypermobility, proximal contractures, and muscle weakness precluding ambulation that has material basis in homozygous mutation in the COL12A1 gene on chromosome 6q.

Genes annotated directly (1):
- Col12a1 (collagen, type XII, alpha 1): ISO from OMIM; ISO from ClinVar PMID:16199547

Identifier: DOID:0060948
Synonyms: UCMD2
Parent terms: is a Ullrich congenital muscular dystrophy
